Pathway: Teichoic acid biosynthesis - Vulcanimicrobium alpinum
KEGG pathway vab00552
Organism: Vulcanimicrobium alpinum (Prokaryotes > Bacteria > Vulcanimicrobiota > Vulcanimicrobium)
The steps and any description are KEGG's general ones. This genome's genes are matched to them by orthology.
Class: Metabolism > Glycan biosynthesis and metabolism

## Reactions
- di-trans,poly-cis-Undecaprenyl diphosphate => di-trans,poly-cis-Undecaprenyl phosphate. di-trans,poly-cis-Undecaprenyl diphosphate + H2O <=> di-trans,poly-cis-Undecaprenyl phosphate + Orthophosphate (R05627, EC 3.6.1.27). Catalysed by undecaprenyl-diphosphatase: bacA (WPS_23490); undecaprenyl-diphosphatase: WPS_00920, WPS_07670.
- UDP-N-acetyl-D-glucosamine + di-trans,poly-cis-Undecaprenyl phosphate => N-Acetyl-alpha-D-glucosaminyl-diphospho-ditrans,octacis-undecaprenol. UDP-N-acetyl-D-glucosamine + di-trans,poly-cis-Undecaprenyl phosphate <=> N-Acetyl-alpha-D-glucosaminyl-diphospho-ditrans,octacis-undecaprenol + UMP (R12859, EC 2.7.8.33). Catalysed by UDP-GlcNAc:undecaprenyl-phosphate/decaprenyl-phosphate GlcNAc-1-phosphate transferase: WPS_34440.
- N-Acetyl-alpha-D-glucosaminyl-diphospho-ditrans,octacis-undecaprenol + UDP-N-acetyl-D-mannosamine => N-Acetyl-beta-D-mannosaminyl-(1->4)-N-acetyl-alpha-D-glucosaminyl-diphospho-ditrans,octacis-undecaprenol. UDP-N-acetyl-D-mannosamine + N-Acetyl-alpha-D-glucosaminyl-diphospho-ditrans,octacis-undecaprenol <=> N-Acetyl-beta-D-mannosaminyl-(1->4)-N-acetyl-alpha-D-glucosaminyl-diphospho-ditrans,octacis-undecaprenol + UDP (R06129, EC 2.4.1.187). Catalysed by N-acetylglucosaminyldiphosphoundecaprenol N-acetyl-beta-D-mannosaminyltransferase: WPS_12150.
- UDP-D-glucose + 1,2-Diacyl-sn-glycerol => beta-Glc-DAG. UDP-D-glucose + 1,2-Diacyl-sn-glycerol <=> UDP + beta-Glc-DAG (R12898, EC 2.4.1.315). Catalysed by processive 1,2-diacylglycerol beta-glucosyltransferase: WPS_16410.
- UDP-D-glucose + beta-Glc-DAG => Glc2-DAG. UDP-D-glucose + beta-Glc-DAG <=> UDP + Glc2-DAG (R12899, EC 2.4.1.315). Catalysed by processive 1,2-diacylglycerol beta-glucosyltransferase: WPS_16410.

## Other genes on the map
- WPS_04500: membrane protein [K01005; EC 2.7.8.-]
- WPS_07800: hypothetical protein [K01005; EC 2.7.8.-]
